# Carotenoid biosynthesis - Pedobacter heparinus
KEGG pathway phe00906
Organism: Pedobacter heparinus (Prokaryotes > Bacteria > Bacteroidota > Pedobacter)
The steps and any description are KEGG's general ones. This genome's genes are matched to them by orthology.
Class: Metabolism > Metabolism of terpenoids and polyketides

[Lycopene biosynthesis, geranylgeranyl-PP => lycopene (module M00097, complete in this genome)]
1) Geranylgeranyl diphosphate => Prephytoene diphosphate. 2 Geranylgeranyl diphosphate <=> Diphosphate + Prephytoene diphosphate (R02065, EC 2.5.1.32). Catalysed by 15-cis-phytoene synthase: Phep_2092.
2) Prephytoene diphosphate => 15-cis-Phytoene. Prephytoene diphosphate <=> Diphosphate + 15-cis-Phytoene (R04218, EC 2.5.1.32). Catalysed by 15-cis-phytoene synthase: Phep_2092.
3) 15-cis-Phytoene => 15,9'-dicis-Phytofluene. Reaction R09653. No gene is listed for this step.
4) 15,9'-dicis-Phytofluene => 9,15,9'-tricis-zeta-Carotene. Reaction R09654. No gene is listed for this step.
5) 9,15,9'-tricis-zeta-Carotene => 9,9'-dicis-zeta-Carotene. Reaction R09655. No gene is listed for this step.
6) 9,9'-dicis-zeta-Carotene => 7,9,9'-tricis-Neurosporene. Reaction R09656. No gene is listed for this step.
7) 7,9,9'-tricis-Neurosporene => 7,9,7',9'-tetracis-Lycopene. Reaction R09658. No gene is listed for this step.
8) 7,9,7',9'-tetracis-Lycopene => Lycopene. Reaction R07512. No gene is listed for this step.
9) From the product of step 2: 15-cis-Phytoene => all-trans-Phytofluene. 15-cis-Phytoene + Acceptor <=> all-trans-Phytofluene + Reduced acceptor (R09692, EC 1.3.99.28, 1.3.99.29, 1.3.99.31). Catalysed by phytoene desaturase: Phep_2093.
10) all-trans-Phytofluene => all-trans-zeta-Carotene. all-trans-Phytofluene + Acceptor <=> all-trans-zeta-Carotene + Reduced acceptor (R04787, EC 1.3.99.28, 1.3.99.29, 1.3.99.31). Catalysed by phytoene desaturase: Phep_2093.
11) all-trans-zeta-Carotene => all-trans-Neurosporene. all-trans-zeta-Carotene + Reduced acceptor + Oxygen <=> all-trans-Neurosporene + 2 H2O + Acceptor (R04798, EC 1.3.99.26, 1.3.99.28, 1.3.99.31). Catalysed by phytoene desaturase: Phep_2093.
12) all-trans-Neurosporene => Lycopene. all-trans-Neurosporene + Reduced acceptor + Oxygen <=> Lycopene + Acceptor + 2 H2O (R04800, EC 1.3.99.26, 1.3.99.31). Catalysed by phytoene desaturase: Phep_2093.

[Zeaxanthin biosynthesis, lycopene => beta-carotene => zeaxanthin (module M01045, partly present)]
1) Lycopene => gamma-Carotene. Reaction R05341. No gene is listed for this step.
2) gamma-Carotene => beta-Carotene. Reaction R03824. No gene is listed for this step.
3) beta-Carotene => beta-Cryptoxanthin. beta-Carotene + 2 Reduced ferredoxin + H+ + Oxygen <=> beta-Cryptoxanthin + 2 Oxidized ferredoxin + H2O (R07558, EC 1.14.15.24). Catalysed by beta-carotene 3-hydroxylase: Phep_2089.
4) beta-Cryptoxanthin => Zeaxanthin. beta-Cryptoxanthin + 2 Reduced ferredoxin + H+ + Oxygen <=> Zeaxanthin + 2 Oxidized ferredoxin + H2O (R07559, EC 1.14.15.24). Catalysed by beta-carotene 3-hydroxylase: Phep_2089.

[Further reactions]
* alpha-Carotene => Zeinoxanthin. alpha-Carotene + 2 Reduced ferredoxin + H+ + Oxygen <=> Zeinoxanthin + 2 Oxidized ferredoxin + H2O (R07530, EC 1.14.15.24). Catalysed by beta-carotene 3-hydroxylase: Phep_2089.
* Canthaxanthin => Phoenicoxanthin. Canthaxanthin + 2 Reduced ferredoxin + H+ + Oxygen <=> Phoenicoxanthin + 2 Oxidized ferredoxin + H2O (R07568, EC 1.14.15.24). Catalysed by beta-carotene 3-hydroxylase: Phep_2089.
* Phoenicoxanthin => Astaxanthin. Phoenicoxanthin + 2 Reduced ferredoxin + H+ + Oxygen <=> Astaxanthin + 2 Oxidized ferredoxin + H2O (R07572, EC 1.14.15.24). Catalysed by beta-carotene 3-hydroxylase: Phep_2089.
* Prephytoene diphosphate => 15-cis-Phytoene. Prephytoene diphosphate <=> all-trans-Phytoene + Diphosphate (R07270, EC 2.5.1.32). Catalysed by 15-cis-phytoene synthase: Phep_2092.
* alpha-Cryptoxanthin => Lutein. alpha-Cryptoxanthin + 2 Reduced ferredoxin + H+ + Oxygen <=> Lutein + 2 Oxidized ferredoxin + H2O (R07851, EC 1.14.15.24). Catalysed by beta-carotene 3-hydroxylase: Phep_2089.
* Echinenone => 3'-Hydroxyechinenone. Echinenone + 2 Reduced ferredoxin + H+ + Oxygen <=> 3'-Hydroxyechinenone + 2 Oxidized ferredoxin + H2O (R07561, EC 1.14.15.24). Catalysed by beta-carotene 3-hydroxylase: Phep_2089.
* 3'-Hydroxyechinenone => Adonixanthin. 3'-Hydroxyechinenone + 2 Reduced ferredoxin + H+ + Oxygen <=> Adonixanthin + 2 Oxidized ferredoxin + H2O (R07569, EC 1.14.15.24). Catalysed by beta-carotene 3-hydroxylase: Phep_2089.
* Echinenone => 3-Hydroxyechinenone. Echinenone + 2 Reduced ferredoxin + H+ + Oxygen <=> 3-Hydroxyechinenone + 2 Oxidized ferredoxin + H2O (R07562, EC 1.14.15.24). Catalysed by beta-carotene 3-hydroxylase: Phep_2089.
* 3-Hydroxyechinenone => Adonixanthin. 3-Hydroxyechinenone + 2 Reduced ferredoxin + H+ + Oxygen <=> Adonixanthin + 2 Oxidized ferredoxin + H2O (R07570, EC 1.14.15.24). Catalysed by beta-carotene 3-hydroxylase: Phep_2089.

[Compounds on the reference map, across all species]
Geranylgeranyl diphosphate; trans,trans-Farnesyl diphosphate; beta-Carotene; Prephytoene diphosphate; Presqualene diphosphate; all-trans-Phytoene; all-trans-Phytofluene; 15-cis-Phytoene; all-trans-zeta-Carotene; all-trans-Neurosporene; Lycopene; alpha-Carotene; beta-Zeacarotene; gamma-Carotene; Abscisate; Zeaxanthin; Antheraxanthin; Astaxanthin; Canthaxanthin; Capsanthin; Capsorubin; delta-Carotene; Zeinoxanthin; beta-Cryptoxanthin; Echinenone; Lutein; Neoxanthin; Neurosporaxanthin; Torulene; Violaxanthin; Strigol; Phaseic acid; 9'-cis-Neoxanthin; 9-cis-Violaxanthin; Xanthoxin; Xanthoxic acid; Abscisic aldehyde; Abscisic alcohol; 8'-Hydroxyabscisate; 9,9'-dicis-zeta-Carotene; 7,9,7',9'-tetracis-Lycopene; 1'-Hydroxy-gamma-carotene; 1'-Hydroxytorulene; 1'-Hydroxy-gamma-carotene glucoside; 1'-Hydroxy-gamma-carotene glucoside ester; 3,4-Dehydrolycopene; 3,4-Dehydrorhodopin; Anhydrorhodovibrin; Rhodovibrin; Hydroxyspirilloxanthin; Spirilloxanthin; 2-Ketospirilloxanthin; 2,2'-Diketospirilloxanthin; 3,4-Dihydroanhydrorhodovibrin; 3',4'-Dihydrorhodovibrin; 3,4,3',4'-Tetrahydrospirilloxanthin; Chloroxanthin; 3,4-Dihydrospheroidene; Demethylspheroidene; Spheroidene; Hydroxyspheroidene; Spheroidenone; Hydroxyspheroidenone; Chlorobactene; Hydroxychlorobactene; Hydroxychlorobactene glucoside; Hydroxychlorobactene glucoside ester; (2'S)-Deoxymyxol 2'-(2,4-di-O-methyl-alpha-L-fucoside); (3R,2'S)-Myxol 2'-(2,4-di-O-methyl-alpha-L-fucoside); (2'S)-Deoxymyxol 2'-alpha-L-fucoside; (3R,2'S)-Myxol 2'-alpha-L-fucoside; (3S,2'S)-4-Ketomyxol 2'-alpha-L-fucoside; Isorenieratene; 3'-Hydroxyechinenone; 3-Hydroxyechinenone; Phoenicoxanthin; Adonixanthin; Zeaxanthin diglucoside; Abscisic acid glucose ester; Dihydrophaseic acid; alpha-Cryptoxanthin; Thermocryptoxanthin; Thermozeaxanthin; Thermobiszeaxanthin; 4,4'-Diapophytoene; 4,4'-Diaponeurosporene; 4,4'-Diaponeurosporenic acid; Glucosyl-4,4'-diaponeurosporenoate; Staphyloxanthin; Rhodopinal; Rhodopinal glucoside; (2S,2'S)-Oscillol; (2S,2'S)-Oscillol 2,2'-di(alpha-L-fucoside); epsilon-Carotene; R.g.-Keto I; R.g.-Keto III; Thiothece-474; Okenone; Caloxanthin; Nostoxanthin; 7,8-Dihydro-beta-carotene; beta-Isorenieratene; Astaxanthin diester; Strigolactone ABC-rings; 5-Deoxystrigol; 7,9,9'-tricis-Neurosporene; 9,15,9'-tricis-zeta-Carotene; 15,9'-dicis-Phytofluene; 1-Hydroxy-1,2-dihydrolycopene; 4,4'-Diapolycopene; 4,4'-Diapolycopenedial; 4,4'-Diaponeurosporen-4-al; 4'-Apo-beta,psi-caroten-4'-al; 9-cis-beta-Carotene; 9-cis-10'-Apo-beta-carotenal; Carlactone; 4,4'-Diapolycopene-4,4'-dioate; Dihydroisopentenyldehydrorhodopin; Isopentenyldehydrorhodopin; Dihydrobisanhydrobacterioruberin; 1'-Hydroxy-1',2'-dihydro-beta,psi-caroten-4'-one; Bisanhydrobacterioruberin; Monoanhydrobacterioruberin; Bacterioruberin; Sorgomol; (11R)-Carlactonoic acid; (11R)-Methyl carlactonoate; (11R)-Hydroxymethyl carlactonoate

[Modules complete in this genome]
* Lycopene biosynthesis, geranylgeranyl-PP => lycopene (M00097)

[Related pathways]
* Terpenoid backbone biosynthesis
